Mycolic acid biosynthesis - Acinetobacter larvae
KEGG pathway ala00074
Organism: Acinetobacter larvae (Prokaryotes > Bacteria > other Gammaproteobacteria > Acinetobacter)
The steps and any description are KEGG's general ones. This genome's genes are matched to them by orthology.
Class: Metabolism > Lipid metabolism

## Reactions
Acetyl-CoA => Malonyl-CoA. ATP + Acetyl-CoA + HCO3- <=> ADP + Orthophosphate + Malonyl-CoA (R00742, EC 6.4.1.2). Catalysed by acetyl-CoA/propionyl-CoA/long-chain acyl-CoA carboxylase, biotin carboxylase, biotin carboxyl carrier protein: BFG52_02260.
Malonyl-CoA + Acyl-carrier protein => Malonyl-[acyl-carrier protein]. Malonyl-CoA + Acyl-carrier protein <=> CoA + Malonyl-[acyl-carrier protein] (R01626, EC 2.3.1.39). Catalysed by [acyl-carrier-protein] S-malonyltransferase: BFG52_03145.
Very-long-chain acyl-CoA => Very-long-chain alpha-carboxyacyl-CoA. ATP + Very-long-chain acyl-CoA + HCO3- <=> ADP + Orthophosphate + Very-long-chain alpha-carboxyacyl-CoA (R13256, EC 6.4.1.-). Catalysed by acetyl-CoA/propionyl-CoA/long-chain acyl-CoA carboxylase, biotin carboxylase, biotin carboxyl carrier protein: BFG52_02260.
Apo-[acyl-carrier protein] => Acyl-carrier protein. CoA + Apo-[acyl-carrier protein] <=> Adenosine 3',5'-bisphosphate + Acyl-carrier protein (R01625, EC 2.7.8.7). Catalysed by enterobactin synthetase component D / holo-[acyl-carrier protein] synthase: BFG52_02320.

## Other genes on the map
BFG52_03155: acyl carrier protein [K02078]
BFG52_13645: acyl carrier protein [K02078]
BFG52_13650: acyl carrier protein [K02078]
